Organism: Modestobacter caceresii. Proteins placed by automatic annotation (unreviewed entries).

Other members. Genes: IN07_12060 (A0A098Y7T6)

Pathway: UDP-alpha-D-xylose biosynthesis (nucleotide-sugar biosynthesis) in Modestobacter caceresii.
